Organism: Aquilegia oxysepala
Source: MapMan bin assignment (PLAZA 5.0)

Genes assigned to this bin (63):
Aqoxy1G00199 Aqoxy1G00466 Aqoxy1G00808 Aqoxy1G00809 Aqoxy1G01300 Aqoxy1G01639 Aqoxy1G02373 Aqoxy2G00120 Aqoxy2G00519 Aqoxy2G00753 Aqoxy2G02378 Aqoxy2G02827 Aqoxy2G02853 Aqoxy2G03025 Aqoxy2G03322 Aqoxy301s001 Aqoxy316s003 Aqoxy39s002 Aqoxy3G00513 Aqoxy3G00782 Aqoxy3G01225 Aqoxy3G02105 Aqoxy3G02359 Aqoxy3G02364 Aqoxy3G03457
Aqoxy3G03639 Aqoxy3G03967 Aqoxy4G00643 Aqoxy4G00719 Aqoxy4G02449 Aqoxy4G02493 Aqoxy4G02494 Aqoxy4G02495 Aqoxy4G02581 Aqoxy4G02582 Aqoxy4G02658 Aqoxy5G00510 Aqoxy5G00638 Aqoxy5G00971 Aqoxy5G01322 Aqoxy5G01539 Aqoxy5G01904 Aqoxy5G02376 Aqoxy5G02739 Aqoxy5G03032 Aqoxy5G03184 Aqoxy5G04116 Aqoxy5G04151 Aqoxy6G00384 Aqoxy6G00429
Aqoxy6G00788 Aqoxy7G00151 Aqoxy7G00160 Aqoxy7G00175 Aqoxy7G00323 Aqoxy7G01113 Aqoxy7G01179 Aqoxy7G01682 Aqoxy7G02109 Aqoxy7G02371 Aqoxy7G02710 Aqoxy7G03723 Aqoxy7G04023

MapMan bin: Solute transport > carrier-mediated transport > solute transporter (MTCC)
Identifier: 24.2.13
Parent bin: Solute transport > carrier-mediated transport
